Organism: Mus musculus (translated from human by orthology)
Evidence: text mining, prediction, high-throughput screens or automatic expansion of pathway diagrams; not curated as such by hand

Text-mined or predicted regulation:
1. Transcription factors without a cited paper, each regulates transcription of [this gene product]: Ctcf [ARACNe-GTEx, PAZAR, DoRothEA confidence D]; E2f1, E2f4, Ets1, Foxa1, Foxp1, Hnf4a, Tfap2c [PAZAR, DoRothEA confidence D]; Hinfp, Pcgf2, Zbtb11 [ReMap, DoRothEA confidence D]

Target: Fam98b
Identifier: Q80VD1
Protein name: tRNA splicing ligase complex subunit 3B